MapMan bin: Cell cycle organisation > DNA replication > elongation > DNA polymerase delta complex > component POLD1
Species: Fragaria vesca
Database: MapMan bin assignment (PLAZA 5.0)
Identifier: 13.2.3.2.1
Parent bin: Cell cycle organisation > DNA replication > elongation > DNA polymerase delta complex

Genes assigned to this bin (1):
- FvH4_1g24660
